Organism: Cucumis sativus
Source: MapMan bin assignment (MapMan store resource 536)

Genes assigned to this bin (2):
- csav3_6g014580
- csav3_7g034580

MapMan bin: Lipid metabolism > glycerolipid metabolism > triacylglycerol biosynthesis > phospholipid:diacylglycerol acyltransferase activities > phospholipid:diacylglycerol acyltransferase (PDAT)
Identifier: 5.2.3.2.1
Parent bin: Lipid metabolism > glycerolipid metabolism > triacylglycerol biosynthesis > phospholipid:diacylglycerol acyltransferase activities
